Organism: Zea mays Ki11
Source: MaizeGDB_E2P2_Ki11 E2P2 pathway table (computationally predicted pathway/genome database)

Reaction steps:
1. L-homoserine + ATP => H+ + O-phospho-L-homoserine + ADP (EC 2.7.1.39)
   enzyme: homoserine kinase, encoded by Zm00030ab261420
2. L-cysteine + O-phospho-L-homoserine => L-cystathionine + phosphate (EC 2.5.1.48)
   enzyme: cystathionine gamma-synthase, encoded by Zm00030ab018260, Zm00030ab048750, Zm00030ab048760, Zm00030ab376200, Zm00030ab394340
3. L-cystathionine => 2-aminoprop-2-enoate + L-homocysteine (EC 4.4.1.8)
   no enzyme is linked to this step in the database
4. 2-aminoprop-2-enoate => 2-iminopropanoate (spontaneous)
5. 2-iminopropanoate + H2O => pyruvate + ammonium (EC 3.5.99.10; spontaneous)
   enzyme: 2-iminobutanoate/2-iminopropanoate deaminase, encoded by Zm00030ab324920
6. 5-methyltetrahydropteroyl tri-L-glutamate + L-homocysteine => tetrahydropteroyl tri-L-glutamate + L-methionine (EC 2.1.1.14)
   enzyme: 5-methyltetrahydropteroyltriglutamate--homocysteine S-methyltransferase, encoded by Zm00030ab032500, Zm00030ab053020, Zm00030ab219400
   follows step 3

Genes (10): Zm00030ab261420, Zm00030ab018260, Zm00030ab048750, Zm00030ab048760, Zm00030ab376200, Zm00030ab394340, Zm00030ab324920, Zm00030ab032500, Zm00030ab053020, Zm00030ab219400

This is the pathway L-methionine biosynthesis II (plants)

Identifier: PWY-702
Synonyms: L-methionine biosynthesis via O-phospho-homoserine
Pathway class: L-methionine De Novo Biosynthesis
Evidence in the reference record: computational

Summary (from the reference record of this pathway):
Methionine biosynthesis in plants differs from that in microorganisms. O-phospho-homoserine, instead of O-succinyl-homoserine, is the intermediate converting homoserine to cystathionine. Plants can utilize 5-methyltetrahydropteroyltriglutamate, S-methylmethionine, and S-adenosylmethionine as methyl donors in converting homocysteine to methionine.
